Organism: Arabidopsis thaliana
Source: MapMan bin assignment (PLAZA 5.0)

Genes assigned to this bin (11):
ACA1 ACA10 ACA11 ACA2 ACA4 ACA7 ACA8 ACA9 AT3G22910 AT3G63380 AT5G53010

MapMan bin: Solute transport > primary active transport > P-type ATPase superfamily > P2 family > P2B-type calcium cation-transporting ATPase (ACA)
Identifier: 24.1.2.2.2
Parent bin: Solute transport > primary active transport > P-type ATPase superfamily > P2 family
